MapMan bin: Protein biosynthesis > ribosome biogenesis > small ribosomal subunit (SSU) > SSU proteome > component RPS3a
Species: Eragrostis curvula
Database: MapMan bin assignment (PLAZA 5.0)
Identifier: 17.1.3.1.4
Parent bin: Protein biosynthesis > ribosome biogenesis > small ribosomal subunit (SSU) > SSU proteome

Genes assigned to this bin (3):
- EJB05_07666
- EJB05_11444
- EJB05_18563
